# Quorum sensing - Frigoriglobus tundricola
KEGG pathway ftj02024
Organism: Frigoriglobus tundricola (Prokaryotes > Bacteria > Planctomycetota > Frigoriglobus)
Derived from the reference map by orthology, which does not show that the pathway is active here.
Class: Cellular Processes > Cellular community - prokaryotes

## Genes
  FTUN_2014: Anthranilate synthase, aminase component [K01657; EC 4.1.3.27]
  FTUN_8573: hypothetical protein [K18101; EC 2.4.1.-]
  FTUN_1732: Phosphate regulon transcriptional regulatory protein PhoB (SphR) [K07667]
  FTUN_5603: hypothetical protein [K20268]
  FTUN_2467: ABC transporter, periplasmic spermidine putrescine-binding protein PotD [K02055]
  FTUN_2468: hypothetical protein [K02055]
  FTUN_2471: ABC transporter permease subunit [K02053]
  FTUN_0813: Branched-chain amino acid ABC transporter, substrate-binding protein LivJ [K01999]
  FTUN_0814: Branched-chain amino acid ABC transporter, permease protein LivH [K01997]
  FTUN_0815: Branched-chain amino acid ABC transporter, permease protein LivM [K01998]
  FTUN_0816: Branched-chain amino acid ABC transporter, ATP-binding protein LivG [K01995]
  FTUN_0817: Branched-chain amino acid ABC transporter, ATP-binding protein LivF [K01996]
  FTUN_8349: hypothetical protein [K10914]
  FTUN_2639: Riboflavin biosynthesis protein RibD [K11752; EC 3.5.4.26, 1.1.1.193]
  FTUN_5567: Integral membrane protein [K09936]
  FTUN_1648: Efflux transport system, outer membrane factor (OMF) lipoprotein [K18139]
  FTUN_8101: hypothetical protein [K02035]
  FTUN_1330: Tagatose 1,6-bisphosphate aldolase [K01635; EC 4.1.2.40]
  FTUN_0957: Inner membrane protein translocase and chaperone YidC, long form [K03217]
  FTUN_4317: hypothetical protein [K12257]
  FTUN_0128: hypothetical protein [K03075]
  FTUN_5111: Protein translocase subunit SecY [K03076]
  FTUN_4318: hypothetical protein [K03210]
  FTUN_3607: Protein translocase subunit SecA [K03070; EC 7.4.2.8]
  FTUN_0702: Protein translocase subunit SecA [K03070; EC 7.4.2.8]
  FTUN_8123: Signal recognition particle receptor FtsY [K03110]
  FTUN_0170: Signal recognition particle protein Ffh [K03106; EC 3.6.5.4]
  FTUN_8316: Phospholipase C [K01114; EC 3.1.4.3]
